Coenzyme A biosynthesis in Mycolicibacterium frederiksbergense

Class: Cofactor biosynthesis. Proteins placed by automatic annotation (unreviewed entries).

Sub-pathway: CoA from (R)-pantothenate
Step 1 of 5: pantothenate kinase (EC 2.7.1.33). Genes: coaX (EXE63_18425, A0A6H0S7P2), coaA (EXE63_22325, A0A6H0S823)
  (R)-pantothenate + ATP = (R)-4'-phosphopantothenate + ADP + H(+) [RHEA:16373]
Step 3 of 5: phosphopantothenoylcysteine decarboxylase (EC 4.1.1.36); phosphopantothenate--cysteine ligase (CTP) (EC 6.3.2.5). Genes: coaBC (EXE63_30925, A0A6H0SB07)
  N-[(R)-4-phosphopantothenoyl]-L-cysteine + H(+) = (R)-4'-phosphopantetheine + CO2 [RHEA:16793]
  (R)-4'-phosphopantothenate + L-cysteine + CTP = N-[(R)-4-phosphopantothenoyl]-L-cysteine + CMP + diphosphate + H(+) [RHEA:19397]
Step 4 of 5: pantetheine-phosphate adenylyltransferase (EC 2.7.7.3). Genes: coaD (EXE63_03880, A0A6H0S0A9)
  (R)-4'-phosphopantetheine + ATP + H(+) = 3'-dephospho-CoA + diphosphate [RHEA:19801]
Step 5 of 5: dephospho-CoA kinase (EC 2.7.1.24). Genes: coaE (EXE63_27345, A0A6H0SC75)
  3'-dephospho-CoA + ATP = ADP + CoA + H(+) [RHEA:18245]
